EMBL GEMs Coxiella endosymbiont of Amblyomma americanum: Cell Envelope Biosynthesis
Organism: Coxiella endosymbiont of Amblyomma americanum
73 reactions and 18 genes.
The model file names no subsystems; reactions are grouped by the subsystem or pathway that their identifiers have in BiGG, VMH, KEGG or MetaCyc, so a group may be only a fragment of its pathway.

- Acetoacetyl-ACP + H+ + NADPH ⇌ (3R)-3-Hydroxyacyl-[acyl-carrier protein] + NADP+ in the cytosol. 3-oxoacyl-[acyl-carrier-protein] reductase (n-C4:0) (EC 1.1.1.100), encoded by WP_039670138.1.
- (3R)-3-Hydroxyacyl-[acyl-carrier protein] → But-2-enoyl-[acyl-carrier protein] + H2O in the cytosol. 3-hydroxyacyl-[acyl-carrier-protein] dehydratase (n-C4:0) (EC 4.2.1.58), encoded by WP_039669862.1.
- But-2-enoyl-[acyl-carrier protein] + H+ + NADH → Butyryl-ACP (n-C4:0ACP) + NAD+ in the cytosol. Enoyl-[acyl-carrier-protein] reductase (NADH) (n-C4:0) (EC 2.3.1.-), no gene assigned.
- Butyryl-ACP (n-C4:0ACP) + H+ + Malonyl-[acyl-carrier protein] → 3-Oxohexanoyl-[acyl-carrier protein] + Acyl carrier protein + CO2 in the cytosol. 3-oxoacyl-[acyl-carrier-protein] synthase (n-C6:0) (EC 2.3.1.86), encoded by WP_039670282.1.
- 3-Oxohexanoyl-[acyl-carrier protein] + H+ + NADPH ⇌ (R)-3-Hydroxyhexanoyl-[acyl-carrier protein] + NADP+ in the cytosol. 3-oxoacyl-[acyl-carrier-protein] reductase (n-C6:0) (EC 2.3.1.86), encoded by WP_039670138.1.
- (R)-3-Hydroxyhexanoyl-[acyl-carrier protein] → H2O + Trans-Hex-2-enoyl-[acyl-carrier protein] in the cytosol. 3-hydroxyacyl-[acyl-carrier-protein] dehydratase (n-C6:0) (EC 4.2.1.59), encoded by WP_039669862.1.
- H+ + NADPH + Trans-Hex-2-enoyl-[acyl-carrier protein] → Hexanoyl-ACP (n-C6:0ACP) + NADP+ in the cytosol. Enoyl-[acyl-carrier-protein] reductase (NADPH) (n-C6:0) (EC 2.3.1.86), no gene assigned.
- H+ + Hexanoyl-ACP (n-C6:0ACP) + Malonyl-[acyl-carrier protein] → 3-Oxooctanoyl-[acyl-carrier protein] + Acyl carrier protein + CO2 in the cytosol. 3-oxoacyl-[acyl-carrier-protein] synthase (n-C8:0) (EC 2.3.1.86), encoded by WP_039670282.1.
- 3-Oxooctanoyl-[acyl-carrier protein] + H+ + NADPH ⇌ (R)-3-Hydroxyoctanoyl-[acyl-carrier protein] + NADP+ in the cytosol. 3-oxoacyl-[acyl-carrier-protein] reductase (n-C8:0) (EC 2.3.1.86), encoded by WP_039670138.1.
- (R)-3-Hydroxyoctanoyl-[acyl-carrier protein] → H2O + Trans-Oct-2-enoyl-[acyl-carrier protein] in the cytosol. 3-hydroxyacyl-[acyl-carrier-protein] dehydratase (n-C8:0) (EC 4.2.1.59), encoded by WP_039669862.1.
- H+ + NADH + Trans-Oct-2-enoyl-[acyl-carrier protein] → NAD+ + Octanoyl-ACP (n-C8:0ACP) in the cytosol. Enoyl-[acyl-carrier-protein] reductase (NADH) (n-C8:0) (EC 2.3.1.-), no gene assigned.
- H+ + Malonyl-[acyl-carrier protein] + Octanoyl-ACP (n-C8:0ACP) → 3-Oxodecanoyl-[acyl-carrier protein] + Acyl carrier protein + CO2 in the cytosol. 3-oxoacyl-[acyl-carrier-protein] synthase (n-C10:0) (EC 2.3.1.86), encoded by WP_039670282.1.
- 3-Oxodecanoyl-[acyl-carrier protein] + H+ + NADPH ⇌ (R)-3-Hydroxydecanoyl-[acyl-carrier protein] + NADP+ in the cytosol. 3-oxoacyl-[acyl-carrier-protein] reductase (n-C10:0) (EC 2.3.1.86), encoded by WP_039670138.1.
- (R)-3-Hydroxydecanoyl-[acyl-carrier protein] → H2O + Trans-Dec-2-enoyl-[acyl-carrier protein] in the cytosol. 3-hydroxyacyl-[acyl-carrier-protein] dehydratase (n-C10:0) (EC 4.2.1.59), encoded by WP_039669862.1.
- H+ + NADH + Trans-Dec-2-enoyl-[acyl-carrier protein] → Decanoyl-ACP (n-C10:0ACP) + NAD+ in the cytosol. Enoyl-[acyl-carrier-protein] reductase (NADH) (n-C10:0) (EC 2.3.1.-), no gene assigned.
- Decanoyl-ACP (n-C10:0ACP) + H+ + Malonyl-[acyl-carrier protein] → 3-Oxododecanoyl-[acyl-carrier protein] + Acyl carrier protein + CO2 in the cytosol. 3-oxoacyl-[acyl-carrier-protein] synthase (n-C12:0) (EC 2.3.1.86), encoded by WP_039670282.1.
- 3-Oxododecanoyl-[acyl-carrier protein] + H+ + NADPH ⇌ (R)-3-Hydroxydodecanoyl-[acyl-carrier protein] + NADP+ in the cytosol. 3-oxoacyl-[acyl-carrier-protein] reductase (n-C12:0) (EC 2.3.1.86), encoded by WP_039670138.1.
- (R)-3-Hydroxydodecanoyl-[acyl-carrier protein] → H2O + Trans-Dodec-2-enoyl-[acyl-carrier protein] in the cytosol. 3-hydroxyacyl-[acyl-carrier-protein] dehydratase (n-C12:0) (EC 4.2.1.59), encoded by WP_039669862.1.
- H+ + NADH + Trans-Dodec-2-enoyl-[acyl-carrier protein] → Dodecanoyl-ACP (n-C12:0ACP) + NAD+ in the cytosol. Enoyl-[acyl-carrier-protein] reductase (NADH) (n-C12:0) (EC 2.3.1.-), no gene assigned.
- Dodecanoyl-ACP (n-C12:0ACP) + H+ + Malonyl-[acyl-carrier protein] → 3-Oxotetradecanoyl-[acyl-carrier protein] + Acyl carrier protein + CO2 in the cytosol. 3-oxoacyl-[acyl-carrier-protein] synthase (n-C14:0) (EC 2.3.1.86), encoded by WP_039670282.1.
- 3-Oxotetradecanoyl-[acyl-carrier protein] + H+ + NADPH ⇌ (R)-3-Hydroxytetradecanoyl-[acyl-carrier protein] + NADP+ in the cytosol. 3-oxoacyl-[acyl-carrier-protein] reductase (n-C14:0) (EC 2.3.1.86), encoded by WP_039670138.1.
- Acyl carrier protein + ATP + Tetradecanoate (n-C14:0) → AMP + Myristoyl-ACP (n-C14:0ACP) + Diphosphate in the cytosol. Acyl-[acyl-carrier-protein] synthetase (n-C14:0) (EC 6.2.1.20), no gene assigned.
- H+ + Malonyl-[acyl-carrier protein] + Myristoyl-ACP (n-C14:0ACP) → 3-Oxohexadecanoyl-[acyl-carrier protein] + Acyl carrier protein + CO2 in the cytosol. 3-oxoacyl-[acyl-carrier-protein] synthase (n-C16:0) (EC 2.3.1.86), encoded by WP_039670282.1.
- 3-Oxohexadecanoyl-[acyl-carrier protein] + H+ + NADPH ⇌ R-3-hydroxypalmitoyl-[acyl-carrier protein] + NADP+ in the cytosol. 3-oxoacyl-[acyl-carrier-protein] reductase (n-C16:0) (EC 2.3.1.86), encoded by WP_039670138.1.
- R-3-hydroxypalmitoyl-[acyl-carrier protein] → H2O + Trans-Hexadec-2-enoyl-[acyl-carrier protein] in the cytosol. 3-hydroxyacyl-[acyl-carrier-protein] dehydratase (n-C16:0) (EC 4.2.1.59), encoded by WP_039669862.1.
- H+ + NADPH + Trans-Hexadec-2-enoyl-[acyl-carrier protein] → NADP+ + Palmitoyl-ACP (n-C16:0ACP) in the cytosol. Enoyl-[acyl-carrier-protein] reductase (NADPH) (n-C16:0) (EC 1.3.1.10), no gene assigned.
- H+ + Malonyl-[acyl-carrier protein] + Palmitoyl-ACP (n-C16:0ACP) → 3-Oxooctadecanoyl-[acyl-carrier protein] + Acyl carrier protein + CO2 in the cytosol. 3-oxoacyl-[acyl-carrier-protein] synthase (n-C18:0) (EC 2.3.1.41), encoded by WP_039670282.1.
- 3-Oxooctadecanoyl-[acyl-carrier protein] + H+ + NADPH ⇌ (R)-3-Hydroxyoctadecanoyl-[acyl-carrier protein] + NADP+ in the cytosol. 3-oxoacyl-[acyl-carrier-protein] reductase (n-C18:0) (EC 1.1.1.100), encoded by WP_039670138.1.
- (R)-3-Hydroxyoctadecanoyl-[acyl-carrier protein] → H2O + Trans-octadec-2-enoyl-[acyl-carrier protein] in the cytosol. 3-hydroxyacyl-[acyl-carrier-protein] dehydratase (n-C18:0) (EC 4.2.1.61), encoded by WP_039669862.1.
- H+ + NADH + Trans-octadec-2-enoyl-[acyl-carrier protein] → NAD+ + Octadecanoyl-ACP (n-C18:0ACP) in the cytosol. Enoyl-[acyl-carrier-protein] reductase (NADH) (n-C18:0) (EC 1.3.1.9), no gene assigned.
- Acyl carrier protein + ATP + Tetradecenoate (n-C14:1) → AMP + Diphosphate + Cis-tetradec-7-enoyl-[acyl-carrier protein] (n-C14:1) in the cytosol. Acyl-[acyl-carrier-protein] synthetase  (n-C14:1) (EC 6.2.1.20), no gene assigned.
- H+ + Malonyl-[acyl-carrier protein] + Cis-tetradec-7-enoyl-[acyl-carrier protein] (n-C14:1) → 3-oxo-cis-palm-9-eoyl-[acyl-carrier protein] + Acyl carrier protein + CO2 in the cytosol. 3-oxoacyl-[acyl-carrier-protein] synthase (n-C16:1) (EC 2.3.1.41), encoded by WP_039670282.1.
- 3-oxo-cis-palm-9-eoyl-[acyl-carrier protein] + H+ + NADPH → (R)-3-hydroxy-cis-palm-9-eoyl-[acyl-carrier protein] + NADP+ in the cytosol. 3-oxoacyl-[acyl-carrier-protein] reductase (n-C16:1) (EC 1.1.1.100), encoded by WP_039670138.1.
- (R)-3-hydroxy-cis-palm-9-eoyl-[acyl-carrier protein] → H2O + Trans-3-cis-9-palmitoleoyl-[acyl-carrier protein] in the cytosol. 3-hydroxyacyl-[acyl-carrier-protein] dehydratase (n-C16:1) (EC 4.2.1.61), encoded by WP_039669862.1.
- H+ + NADH + Trans-3-cis-9-palmitoleoyl-[acyl-carrier protein] → Cis-hexadec-9-enoyl-[acyl-carrier protein] (n-C16:1) + NAD+ in the cytosol. Enoyl-[acyl-carrier-protein] reductase (NADH) (n-C16:1) (EC 1.3.1.9), no gene assigned.
- H+ + Cis-hexadec-9-enoyl-[acyl-carrier protein] (n-C16:1) + Malonyl-[acyl-carrier protein] → 3-oxo-cis-vacc-11-enoyl-[acyl-carrier protein] + Acyl carrier protein + CO2 in the cytosol. 3-oxoacyl-[acyl-carrier-protein] synthase (n-C18:1) (EC 2.3.1.179), encoded by WP_039670282.1.
- 3-oxo-cis-vacc-11-enoyl-[acyl-carrier protein] + H+ + NADPH → (R)-3-hydroxy-cis-vacc-11-enoyl-[acyl-carrier protein] + NADP+ in the cytosol. 3-oxoacyl-[acyl-carrier-protein] reductase (n-C18:1) (EC 1.1.1.100), encoded by WP_039670138.1.
- (R)-3-hydroxy-cis-vacc-11-enoyl-[acyl-carrier protein] → H2O + Trans-3-cis-11-vacceoyl-[acyl-carrier protein] in the cytosol. 3-hydroxyacyl-[acyl-carrier-protein] dehydratase (n-C18:1) (EC 4.2.1.61), encoded by WP_039669862.1.
- H+ + NADH + Trans-3-cis-11-vacceoyl-[acyl-carrier protein] → NAD+ + Cis-octadec-11-enoyl-[acyl-carrier protein] (n-C18:1) in the cytosol. Enoyl-[acyl-carrier-protein] reductase (NADH) (n-C18:1) (EC 1.3.1.9), no gene assigned.
- Acyl carrier protein + ATP + Hexadecanoate (n-C16:0) → AMP + Palmitoyl-ACP (n-C16:0ACP) + Diphosphate in the cytosol. Acyl-[acyl-carrier-protein] synthetase  (n-C16:0) (EC 6.2.1.20), no gene assigned.
- Acyl carrier protein + ATP + Hexadecenoate (n-C16:1) → AMP + Cis-hexadec-9-enoyl-[acyl-carrier protein] (n-C16:1) + Diphosphate in the cytosol. Acyl-[acyl-carrier-protein] synthetase  (n-C16:1), no gene assigned.
- Acyl carrier protein + ATP + Octadecanoate (n-C18:0) → AMP + Octadecanoyl-ACP (n-C18:0ACP) + Diphosphate in the cytosol. Acyl-[acyl-carrier-protein] synthetase  (n-C18:0) (EC 6.2.1.20), no gene assigned.
- Trans-Dec-2-enoyl-[acyl-carrier protein] ⇌ Cis-dec-3-enoyl-[acyl-carrier protein] (n-C10:1) in the cytosol. Trans-2-decenoyl-ACP isomerase, no gene assigned.
- Cis-dec-3-enoyl-[acyl-carrier protein] (n-C10:1) + H+ + Malonyl-[acyl-carrier protein] → 3-oxo-cis-dodec-5-enoyl-[acyl-carrier protein] + Acyl carrier protein + CO2 in the cytosol. 3-oxoacyl-[acyl-carrier-protein] synthase (n-C12:1) (EC 2.3.1.41), encoded by WP_039670282.1.
- 3-oxo-cis-dodec-5-enoyl-[acyl-carrier protein] + H+ + NADPH → (R)-3-hydroxy-cis-dodec-5-enoyl-[acyl-carrier protein] + NADP+ in the cytosol. 3-oxoacyl-[acyl-carrier-protein] reductase (n-C12:1) (EC 1.1.1.100), encoded by WP_039670138.1.
- (R)-3-hydroxy-cis-dodec-5-enoyl-[acyl-carrier protein] → H2O + Trans-3-cis-5-dodecenoyl-[acyl-carrier protein] in the cytosol. 3-hydroxyacyl-[acyl-carrier-protein] dehydratase (n-C12:1) (EC 4.2.1.61), encoded by WP_039669862.1.
- H+ + NADH + Trans-3-cis-5-dodecenoyl-[acyl-carrier protein] → Cis-dodec-5-enoyl-[acyl-carrier protein] (n-C12:1) + NAD+ in the cytosol. Enoyl-[acyl-carrier-protein] reductase (NADH) (n-C12:1) (EC 1.3.1.9), no gene assigned.
- Cis-dodec-5-enoyl-[acyl-carrier protein] (n-C12:1) + H+ + Malonyl-[acyl-carrier protein] → 3-oxo-cis-myristol-7-eoyl-[acyl-carrier protein] + Acyl carrier protein + CO2 in the cytosol. 3-oxoacyl-[acyl-carrier-protein] synthase (n-C14:1) (EC 2.3.1.41), encoded by WP_039670282.1.
- 3-oxo-cis-myristol-7-eoyl-[acyl-carrier protein] + H+ + NADPH → (R)-3-hydroxy-cis-myristol-7-eoyl-[acyl-carrier protein] + NADP+ in the cytosol. 3-oxoacyl-[acyl-carrier-protein] reductase (n-C14:1) (EC 1.1.1.100), encoded by WP_039670138.1.
- (R)-3-hydroxy-cis-myristol-7-eoyl-[acyl-carrier protein] → H2O + Trans-3-cis-7-myristoleoyl-[acyl-carrier protein] in the cytosol. 3-hydroxyacyl-[acyl-carrier-protein] dehydratase (n-C14:1) (EC 4.2.1.61), encoded by WP_039669862.1.
- H+ + NADH + Trans-3-cis-7-myristoleoyl-[acyl-carrier protein] → NAD+ + Cis-tetradec-7-enoyl-[acyl-carrier protein] (n-C14:1) in the cytosol. Enoyl-[acyl-carrier-protein] reductase (NADH) (n-C14:1) (EC 1.3.1.9), no gene assigned.
- 2 D-Alanine + ATP ⇌ ADP + D-Alanyl-D-alanine + H+ + Phosphate in the cytosol. D-alanine-D-alanine ligase (reversible) (EC 6.3.2.4), encoded by WP_039670040.1.
- D-Alanyl-D-alanine + ATP + UDP-N-acetylmuramoyl-L-alanyl-D-gamma-glutamyl-meso-2,6-diaminopimelate → ADP + H+ + Phosphate + UDP-N-acetylmuramoyl-L-alanyl-D-glutamyl-meso-2,6-diaminopimeloyl-D-alanyl-D-alanine in the cytosol. UDP-N-acetylmuramoyl-L-alanyl-D-glutamyl-meso-2,6-diaminopimeloyl-D-alanyl-D-alanine synthetase (EC 6.3.2.10), encoded by WP_039669919.1.
- Undecaprenyl phosphate + UDP-N-acetylmuramoyl-L-alanyl-D-glutamyl-meso-2,6-diaminopimeloyl-D-alanyl-D-alanine → Undecaprenyl-diphospho-N-acetylmuramoyl-L-alanyl-D-glutamyl-meso-2,6-diaminopimeloyl-D-alanyl-D-alanine + UMP in the cytosol. Phospho-N-acetylmuramoyl-pentapeptide-transferase (meso-2,6-diaminopimelate) (EC 2.7.8.13), encoded by WP_039669920.1.
- UDP-N-acetyl-D-glucosamine + Undecaprenyl-diphospho-N-acetylmuramoyl-L-alanyl-D-glutamyl-meso-2,6-diaminopimeloyl-D-alanyl-D-alanine → H+ + Undecaprenyl-diphospho-N-acetylmuramoyl-(N-acetylglucosamine)-L-ala-D-glu-meso-2,6-diaminopimeloyl-D-ala-D-ala + UDP in the cytosol. UDP-N-acetylglucosamine-N-acetylmuramyl-(pentapeptide)pyrophosphoryl-undecaprenol N-acetylglucosamine transferase (EC 2.4.1.227), encoded by WP_039669922.1.
- ATP [cytosol] + CoA [cytosol] + H+ [periplasm] + Tetradecanoate (n-C14:0) [periplasm] → AMP [cytosol] + H+ [cytosol] + Diphosphate [cytosol] + Tetradecanoyl-CoA (n-C14:0CoA) [cytosol]. Fatty-acid-CoA ligase (tetradecanoate transport via vectoral Co-A coupling), no gene assigned.
- H2O + Tetradecanoyl-CoA (n-C14:0CoA) → CoA + H+ + Tetradecanoate (n-C14:0) in the cytosol. Fatty-acid-CoA thioesterase (tetradecanoate) (EC 3.1.2.2), encoded by WP_039670023.1.
- ATP [cytosol] + CoA [cytosol] + H+ [periplasm] + Tetradecenoate (n-C14:1) [periplasm] → AMP [cytosol] + H+ [cytosol] + Diphosphate [cytosol] + Tetradecenoyl-CoA (n-C14:1CoA) [cytosol]. Fatty-acid-CoA ligase (tetradecenoate transport via vectoral Co-A coupling), no gene assigned.
- H2O + Tetradecenoyl-CoA (n-C14:1CoA) → CoA + H+ + Tetradecenoate (n-C14:1) in the cytosol. Fatty-acid-CoA thioesterase (tetradecenoate), no gene assigned.
- ATP [cytosol] + CoA [cytosol] + H+ [periplasm] + Hexadecenoate (n-C16:1) [periplasm] → AMP [cytosol] + H+ [cytosol] + Hexadecenoyl-CoA (n-C16:1CoA) [cytosol] + Diphosphate [cytosol]. Fatty-acid-CoA ligase (hexadecenoate transport via vectoral Co-A coupling), no gene assigned.
- H2O + Hexadecenoyl-CoA (n-C16:1CoA) → CoA + H+ + Hexadecenoate (n-C16:1) in the cytosol. Fatty-acid-CoA thioesterase (hexadecenoate), encoded by WP_039670023.1.
- Acetyl-CoA + D-Glucosamine 1-phosphate → N-Acetyl-D-glucosamine 1-phosphate + CoA + H+ in the cytosol. Glucosamine-1-phosphate N-acetyltransferase (EC 2.3.1.157), encoded by WP_039669737.1.
- N-Acetyl-D-glucosamine 1-phosphate + H+ + UTP → Diphosphate + UDP-N-acetyl-D-glucosamine in the cytosol. UDP-N-acetylglucosamine diphosphorylase (EC 2.7.7.23), encoded by WP_039669737.1.
- Phosphoenolpyruvate + UDP-N-acetyl-D-glucosamine → Phosphate + UDP-N-acetyl-3-O-(1-carboxyvinyl)-D-glucosamine in the cytosol. UDP-N-acetylglucosamine 1-carboxyvinyltransferase (EC 2.5.1.7), encoded by WP_052246320.1.
- H+ + NADPH + UDP-N-acetyl-3-O-(1-carboxyvinyl)-D-glucosamine → NADP+ + UDP-N-acetylmuramate in the cytosol. UDP-N-acetylenolpyruvoylglucosamine reductase (EC 1.3.1.98), encoded by WP_039669924.1.
- L-Alanine + ATP + UDP-N-acetylmuramate → ADP + H+ + Phosphate + UDP-N-acetylmuramoyl-L-alanine in the cytosol. UDP-N-acetylmuramoyl-L-alanine synthetase (EC 6.3.2.8), encoded by WP_039669923.1.
- ATP + D-Glutamate + UDP-N-acetylmuramoyl-L-alanine → ADP + H+ + Phosphate + UDP-N-acetylmuramoyl-L-alanyl-D-glutamate in the cytosol. UDP-N-acetylmuramoyl-L-alanyl-D-glutamate synthetase (EC 6.3.2.9), encoded by WP_039669921.1.
- Meso-2,6-Diaminoheptanedioate + ATP + UDP-N-acetylmuramoyl-L-alanyl-D-glutamate → ADP + H+ + Phosphate + UDP-N-acetylmuramoyl-L-alanyl-D-gamma-glutamyl-meso-2,6-diaminopimelate in the cytosol. UDP-N-acetylmuramoyl-L-alanyl-D-glutamyl-meso-2,6-diaminopimelate synthetase (EC 6.3.2.13), encoded by WP_084588727.1.
- D-Fructose 6-phosphate + L-Glutamine → D-Glucosamine 6-phosphate + L-Glutamate in the cytosol. Glutamine-fructose-6-phosphate transaminase (EC 2.6.1.16), encoded by WP_039669759.1.
- D-Glucosamine 1-phosphate ⇌ D-Glucosamine 6-phosphate in the cytosol. Phosphoglucosamine mutase (EC 5.4.2.10), encoded by WP_039670251.1.
- D-Glutamate ⇌ L-Glutamate in the cytosol. Glutamate racemase (EC 5.1.1.3), encoded by WP_039669979.1.
- H2O + 1D-myo-Inositol 1-phosphate → Myo-Inositol + Phosphate in the cytosol. Myo-inositol 1-phosphatase (EC 3.1.3.25), encoded by WP_039670270.1.
- H2O + Undecaprenyl diphosphate → H+ + Phosphate + Undecaprenyl phosphate in the cytosol. Undecaprenyl-diphosphatase, no gene assigned.

Genes: WP_039669862.1, WP_039670138.1, WP_039670282.1, WP_039670040.1, WP_039670023.1, WP_039669737.1, WP_039669759.1, WP_039669979.1, WP_039670270.1, WP_039669920.1, WP_039670251.1, WP_084588727.1, WP_052246320.1, WP_039669922.1, WP_039669921.1, WP_039669923.1, WP_039669924.1, WP_039669919.1